Hydrogen sulfide biosynthesis in Paracoccus hibiscisoli

Class: Sulfur metabolism. Proteins placed by automatic annotation (unreviewed entries).

Sub-pathway: sulfite from sulfate
Step 1 of 3: sulfate adenylyltransferase (EC 2.7.7.4); adenylyl-sulfate kinase (EC 2.7.1.25). Genes: cysC (FA740_02725, A0A4U0QXY7)
  sulfate + ATP + H(+) = adenosine 5'-phosphosulfate + diphosphate [RHEA:18133]
  adenosine 5'-phosphosulfate + ATP = 3'-phosphoadenylyl sulfate + ADP + H(+) [RHEA:24152]
